L-cysteine biosynthesis in Leminorella richardii

Class: Amino-acid biosynthesis. Proteins placed by automatic annotation (unreviewed entries).

Sub-pathway: L-cysteine from L-serine
Step 1 of 2: serine O-acetyltransferase (EC 2.3.1.30). Genes: cysE (NCTC12151_00152, A0A2X4UII6)
  L-serine + acetyl-CoA = O-acetyl-L-serine + CoA [RHEA:24560]
Step 2 of 2: cysteine synthase (EC 2.5.1.47). Genes: cysK_1 (NCTC12151_01022, A0A2X4UDN2), cysM (NCTC12151_01012, A0A2X4UVU2)
  O-acetyl-L-serine + hydrogen sulfide = L-cysteine + acetate [RHEA:14829]
